Tyrosine, Tryptophan, and Phenylalanine Metabolism in Virgibacillus dokdonensis Marseille P2545
Subsystem of EMBL GEMs Virgibacillus dokdonensis Marseille P2545, a genome-scale metabolic model of Virgibacillus dokdonensis Marseille P2545. It holds 20 reactions and 22 genes.
The model file names no subsystems; reactions are grouped by the subsystem or pathway that their identifiers have in BiGG, VMH, KEGG or MetaCyc, so a group may be only a fragment of its pathway.

- D-Erythrose 4-phosphate + H2O + Phosphoenolpyruvate → 2-Dehydro-3-deoxy-D-arabino-heptonate 7-phosphate + Phosphate in the cytosol. 3-deoxy-D-arabino-heptulosonate 7-phosphate synthetase (EC 2.5.1.54), encoded by WP_077703253.1.
- 2-Dehydro-3-deoxy-D-arabino-heptonate 7-phosphate → 3-Dehydroquinate + Phosphate in the cytosol. 3-dehydroquinate synthase (EC 4.2.3.4), encoded by WP_077703668.1.
- 3-Dehydroquinate → 3-Dehydroshikimate + H2O in the cytosol. 3-dehydroquinate dehydratase, irreversible (EC 4.2.1.10), encoded by WP_077705238.1.
- 3-Dehydroshikimate + H+ + NADPH ⇌ NADP+ + Shikimate in the cytosol. Shikimate dehydrogenase (EC 1.1.1.282), encoded by WP_077706883.1.
- ATP + Shikimate → ADP + H+ + Shikimate 5-phosphate in the cytosol. Shikimate kinase (EC 2.7.1.71), encoded by WP_077705241.1.
- Phosphoenolpyruvate + Shikimate 5-phosphate ⇌ 5-O-(1-Carboxyvinyl)-3-phosphoshikimate + Phosphate in the cytosol. 3-phosphoshikimate 1-carboxyvinyltransferase (EC 2.5.1.19), encoded by WP_077703671.1.
- 5-O-(1-Carboxyvinyl)-3-phosphoshikimate → Chorismate + Phosphate in the cytosol. Chorismate synthase (EC 4.2.3.5), encoded by WP_077703667.1.
- Chorismate + L-Glutamine → Anthranilate + L-Glutamate + H+ + Pyruvate in the cytosol. Anthranilate synthase (EC 4.1.3.27), encoded by WP_077705543.1 or WP_077706173.1 or (WP_077706171.1 and WP_077706172.1).
- Anthranilate + 5-Phospho-alpha-D-ribose 1-diphosphate → Diphosphate + N-(5-Phospho-D-ribosyl)anthranilate in the cytosol. Anthranilate phosphoribosyltransferase (EC 2.4.2.18), encoded by WP_077706173.1.
- N-(5-Phospho-D-ribosyl)anthranilate → 1-(2-Carboxyphenylamino)-1-deoxy-D-ribulose 5-phosphate in the cytosol. Phosphoribosylanthranilate isomerase (irreversible) (EC 5.3.1.24), encoded by WP_077706175.1.
- 1-(2-Carboxyphenylamino)-1-deoxy-D-ribulose 5-phosphate + H+ → C'-(3-Indolyl)-glycerol 3-phosphate + CO2 + H2O in the cytosol. Indole-3-glycerol-phosphate synthase (EC 4.1.1.48), encoded by WP_077706174.1.
- C'-(3-Indolyl)-glycerol 3-phosphate + L-Serine → Glyceraldehyde 3-phosphate + H2O + L-Tryptophan in the cytosol. Tryptophan synthase (indoleglycerol phosphate) (EC 4.2.1.20), encoded by (WP_077703163.1 and WP_077706176.1) or (WP_077706176.1 and WP_077706177.1).
- C'-(3-Indolyl)-glycerol 3-phosphate → Glyceraldehyde 3-phosphate + Indole in the cytosol. Tryptophan synthase (indoleglycerol phosphate) (EC 4.2.1.20), encoded by WP_077703163.1 or WP_077706177.1.
- Indole + L-Serine → H2O + L-Tryptophan in the cytosol. Tryptophan synthase (indole) (EC 4.2.1.20), encoded by WP_077706176.1.
- 2-Oxoglutarate + L-Phenylalanine ⇌ L-Glutamate + Phenylpyruvate in the cytosol. Phenylalanine transaminase (EC 2.6.1.9), encoded by WP_077702717.1 or WP_077703669.1 or WP_077706134.1.
- 2-Oxoglutarate + L-Tyrosine ⇌ 3-(4-Hydroxyphenyl)pyruvate + L-Glutamate in the cytosol. Tyrosine transaminase (EC 2.6.1.1, 2.6.1.5, 2.6.1.57), encoded by WP_077702717.1 or WP_077703669.1 or WP_077706134.1.
- 3-(4-Hydroxyphenyl)pyruvate + CoA + Ferredoxin (oxidized form 4:2) ⇌ CO2 + H+ + 4 Hydroxyphenylacetyl CoA C29H42N7O18P3S + Ferredoxin (reduced form 4:2) in the cytosol. Indolepyruvate ferredoxin oxidoreductase (hydroxyphenylpyvurate), no gene assigned.
- Chorismate → Prephenate in the cytosol. Chorismate mutase (EC 5.4.99.5), encoded by WP_073004162.1 or WP_077703253.1.
- NAD+ + Prephenate → 3-(4-Hydroxyphenyl)pyruvate + CO2 + NADH in the cytosol. Prephenate dehydrogenase (EC 1.3.1.12), encoded by WP_077703670.1.
- H+ + Prephenate → CO2 + H2O + Phenylpyruvate in the cytosol. Prephenate dehydratase (EC 4.2.1.91), encoded by WP_077703437.1.

Genes: WP_077706173.1, WP_077705543.1, WP_077706171.1, WP_077706172.1, WP_073004162.1, WP_077703253.1, WP_077703667.1, WP_077703668.1, WP_077705238.1, WP_077706174.1, WP_077702717.1, WP_077703669.1, WP_077706134.1, WP_077703670.1, WP_077703437.1, WP_077706175.1, WP_077703671.1, WP_077706883.1, WP_077705241.1, WP_077703163.1, WP_077706176.1, WP_077706177.1